Protoheme biosynthesis in Actinobacillus porcitonsillarum

Class: Porphyrin-containing compound metabolism. Proteins placed by automatic annotation (unreviewed entries).

Sub-pathway: protoheme from protoporphyrin-IX
Step 1 of 1: protoporphyrin ferrochelatase (EC 4.98.1.1); coproporphyrin ferrochelatase (EC 4.99.1.9). Genes: hemH (DDU33_04235, A0A2U8FIE6)
  heme b + 2 H(+) = protoporphyrin IX + Fe(2+) [RHEA:22584]
  Fe-coproporphyrin III + 2 H(+) = coproporphyrin III + Fe(2+) [RHEA:49572]

Not placed at a step:
Other members. Genes: DDU33_06830 (A0A2U8FJS3)
